Organism: Streptococcus henryi. Proteins placed by automatic annotation (unreviewed entries).

Member: glucose-1-phosphate adenylyltransferase (EC 2.7.7.27). Genes: glgC (SAMN02910293_00631, A0A1G6AVN5)
  alpha-D-glucose 1-phosphate + ATP + H(+) = ADP-alpha-D-glucose + diphosphate [RHEA:12120]
Member: starch synthase (EC 2.4.1.21). Genes: glgA (SAMN02910293_00633, A0A1G6AVN8)
  [(1->4)-alpha-D-glucosyl](n) + ADP-alpha-D-glucose = [(1->4)-alpha-D-glucosyl](n+1) + ADP + H(+) [RHEA:18189]
Other members. Genes: glgB (SAMN02910293_00630, A0A1G6AVE9)

Pathway: glycogen biosynthesis (glycan biosynthesis) in Streptococcus henryi.
